L-tryptophan biosynthesis in Dyella choica

Class: Amino-acid biosynthesis. Proteins placed by automatic annotation (unreviewed entries).

Sub-pathway: L-tryptophan from chorismate
Step 1 of 5: anthranilate synthase (EC 4.1.3.27). Genes: trpE (EKH80_13420, A0A3S0RK04)
  chorismate + L-glutamine = anthranilate + pyruvate + L-glutamate + H(+) [RHEA:21732]
Step 2 of 5: anthranilate phosphoribosyltransferase (EC 2.4.2.18). Genes: trpD (EKH80_13390, A0A3S0PMW9)
  N-(5-phospho-beta-D-ribosyl)anthranilate + diphosphate = 5-phospho-alpha-D-ribose 1-diphosphate + anthranilate [RHEA:11768]
Step 3 of 5: phosphoribosylanthranilate isomerase (EC 5.3.1.24). Genes: trpF (EKH80_05610, A0A432M9L1)
  N-(5-phospho-beta-D-ribosyl)anthranilate = 1-(2-carboxyphenylamino)-1-deoxy-D-ribulose 5-phosphate [RHEA:21540]
Step 4 of 5: indole-3-glycerol-phosphate synthase (EC 4.1.1.48). Genes: trpC (EKH80_13385, A0A3S0R346)
  1-(2-carboxyphenylamino)-1-deoxy-D-ribulose 5-phosphate + H(+) = (1S,2R)-1-C-(indol-3-yl)glycerol 3-phosphate + CO2 + H2O [RHEA:23476]
Step 5 of 5: tryptophan synthase (EC 4.2.1.20). Genes: trpA (EKH80_05625, A0A432MA56), trpB (EKH80_05620, A0A432MAE5)
  (1S,2R)-1-C-(indol-3-yl)glycerol 3-phosphate + L-serine = D-glyceraldehyde 3-phosphate + L-tryptophan + H2O [RHEA:10532]
